Protein sumoylation in Nycticryphes semicollaris

Class: Protein modification. Proteins placed by automatic annotation (unreviewed entries).

Other members. Genes: Pias4 (NYCSEM_R05978, A0A7L1HBU1), Pias1 (NYCSEM_R11528, A0A7L1HF74), Uba2_0 (NYCSEM_R06160, A0A7L1HI36), Nsmce2 (NYCSEM_R07182, A0A7L1HNY8), Pias3 (NYCSEM_R08479, A0A7L1HRR2), Pias2_0 (NYCSEM_R05780, A0A7L1HZ60)
